EMBL GEMs Thiobacillus denitrificans RG: Nucleotide Salvage Pathway
Organism: Thiobacillus denitrificans RG
88 reactions and 49 genes.
The model file names no subsystems; reactions are grouped by the subsystem or pathway that their identifiers have in BiGG, VMH, KEGG or MetaCyc, so a group may be only a fragment of its pathway.

1. Adenylate kinase, EC 2.7.4.3
   AMP + ATP <-> 2 ADP  (cytosol)
   Genes: WP_059757638.1

2. Adentylate kinase (GTP), EC 2.7.4.4
   AMP + GTP <-> ADP + GDP  (cytosol)
   Genes: WP_059757638.1

3. Adenylate cyclase, EC 4.6.1.1
   ATP -> CAMP + Diphosphate  (cytosol)
   Genes: WP_059757548.1

4. 3',5'-cyclic-nucleotide phosphodiesterase, EC 3.1.4.53
   CAMP + H2O -> AMP + H+  (cytosol)
   Genes: WP_059755180.1

5. Ap4A synthetase, EC 2.7.7
   2 ATP + H+ -> P1,P4-Bis(5'-adenosyl) tetraphosphate + Diphosphate  (cytosol)
   Genes: WP_059757705.1

6. Ap4A hydrolase, EC 3.6.1.41
   P1,P4-Bis(5'-adenosyl) tetraphosphate + H2O -> 2 ADP + 2 H+  (cytosol)
   Genes: WP_059754459.1 or WP_059757278.1

7. ATP amine hydrolysis (spontaneous), EC 3.5.4.18
   ATP + H+ + H2O -> ITP + Ammonium  (cytosol)
   Genes: none (spontaneous)

8. Adentylate kinase (ITP)
   AMP + ITP <-> ADP + IDP  (cytosol)
   Genes: WP_059757638.1

9. Nucleoside-triphosphatase (ITP), EC 3.6.1.5
   H2O + ITP -> H+ + IDP + Phosphate  (cytosol)
   Genes: WP_082708677.1

10. Nucleoside triphosphate pyrophosphorylase (itp), EC 3.6.1.8
   H2O + ITP -> H+ + IMP + Diphosphate  (cytosol)
   Genes: WP_059751030.1

11. 5'-nucleotidase (IMP), EC 3.1.3.5
   H2O + IMP -> Inosine + Phosphate  (cytosol)
   Genes: WP_059752070.1

12. Insosine kinase, EC 2.7.1.73
   ATP + Inosine -> ADP + H+ + IMP  (cytosol)

13. Cytosine deaminase, EC 3.5.4.1
   Cytosine + H+ + H2O -> Ammonium + Uracil  (cytosol)
   Genes: WP_082708872.1

14. Deoxyuridine phosphorylase, EC 2.4.2.4
   Deoxyuridine + Phosphate <-> 2-Deoxy-D-ribose 1-phosphate + Uracil  (cytosol)
   Genes: WP_082708834.1

15. Purine-nucleoside phosphorylase (Deoxyadenosine), EC 2.4.2.1
   Deoxyadenosine + Phosphate <-> 2-Deoxy-D-ribose 1-phosphate + Adenine  (cytosol)

16. Thymidine phosphorylase, EC 2.4.2.4
   Phosphate + Thymidine <-> 2-Deoxy-D-ribose 1-phosphate + Thymine  (cytosol)
   Genes: WP_082708834.1

17. Adenine deaminase, EC 3.5.4.2
   Adenine + H+ + H2O -> Hypoxanthine + Ammonium  (cytosol)

18. Hypoxanthine phosphoribosyltransferase (Hypoxanthine), EC 2.4.2.8
   Hypoxanthine + 5-Phospho-alpha-D-ribose 1-diphosphate -> IMP + Diphosphate  (cytosol)
   Genes: WP_059758370.1

19. Purine-nucleoside phosphorylase (Adenosine), EC 2.4.2.1
   Adenosine + Phosphate <-> Adenine + Alpha-D-Ribose 1-phosphate  (cytosol)

20. Purine-nucleoside phosphorylase (Guanosine), EC 2.4.2.15
   Guanosine + Phosphate <-> Guanine + Alpha-D-Ribose 1-phosphate  (cytosol)

21. Guanine phosphoribosyltransferase, EC 2.4.2.8
   Guanine + 5-Phospho-alpha-D-ribose 1-diphosphate -> GMP + Diphosphate  (cytosol)
   Genes: WP_059758370.1

22. Guanylate kinase (GMP:ATP), EC 2.7.4.8
   ATP + GMP <-> ADP + GDP  (cytosol)
   Genes: WP_059751022.1

23. Uracil phosphoribosyltransferase, EC 2.4.2.9
   5-Phospho-alpha-D-ribose 1-diphosphate + Uracil -> Diphosphate + UMP  (cytosol)
   Genes: WP_059753858.1

24. 5'-nucleotidase (UMP), EC 3.1.3.5
   H2O + UMP -> Phosphate + Uridine  (cytosol)
   Genes: WP_059752070.1

25. UMP kinase, EC 2.7.4.4
   ATP + UMP <-> ADP + UDP  (cytosol)
   Genes: WP_059757468.1 or WP_059758396.1

26. Cytidylate kinase (CMP), EC 2.7.4.25
   ATP + CMP <-> ADP + CDP  (cytosol)
   Genes: WP_059757468.1

27. Nucleoside-diphosphate kinase (ATP:CDP), EC 2.7.4.6
   ATP + CDP <-> ADP + CTP  (cytosol)
   Genes: WP_059751444.1 or WP_059757638.1

28. Nucleoside-triphosphatase (CTP), EC 3.6.1.5
   CTP + H2O -> CDP + H+ + Phosphate  (cytosol)
   Genes: WP_082708677.1

29. Pyruvate kinase(4), EC 2.7.1.40
   CDP + H+ + Phosphoenolpyruvate -> CTP + Pyruvate  (cytosol)
   Genes: WP_082708564.1

30. Nucleoside triphosphate pyrophosphorylase (ctp), EC 3.6.1.8
   CTP + H2O -> CMP + H+ + Diphosphate  (cytosol)
   Genes: WP_059755842.1

31. Ribonucleoside triphosphate reductase  CTP, EC 1.17.4.2
   CTP + Reduced thioredoxin -> DCTP + H2O + Oxidized thioredoxin  (cytosol)
   Genes: WP_059750829.1

32. DCTP deaminase, EC 3.5.4.13
   DCTP + H+ + H2O -> DUTP + Ammonium  (cytosol)
   Genes: WP_059751099.1

33. DUTP diphosphatase, EC 3.6.1.23
   DUTP + H2O -> DUMP + H+ + Diphosphate  (cytosol)
   Genes: WP_059753842.1

34. 5'-nucleotidase (dUMP), EC 3.1.3.89
   DUMP + H2O -> Deoxyuridine + Phosphate  (cytosol)
   Genes: WP_059752070.1

35. Deoxyuridine kinase (ATP:Deoxyuridine), EC 2.7.1.21
   ATP + Deoxyuridine -> ADP + DUMP + H+  (cytosol)

36. Thymidylate synthase, EC 2.1.1.45
   DUMP + 5,10-Methylenetetrahydrofolate -> 7,8-Dihydrofolate + DTMP  (cytosol)
   Genes: WP_059751673.1

37. DTMP kinase, EC 2.7.4.9
   ATP + DTMP <-> ADP + DTDP  (cytosol)
   Genes: WP_059751876.1

38. Nucleoside-diphosphate kinase (ATP:dTDP), EC 2.7.4.6
   ATP + DTDP <-> ADP + DTTP  (cytosol)
   Genes: WP_059751444.1 or WP_059757638.1

39. 5'-nucleotidase (dTMP), EC 3.1.3.89
   DTMP + H2O -> Phosphate + Thymidine  (cytosol)
   Genes: WP_059752070.1

40. Uridylate kinase (dUMP), EC 2.7.4.9
   ATP + DUMP <-> ADP + DUDP  (cytosol)
   Genes: WP_059758396.1

41. Nucleoside-diphosphate kinase (ATP:dUDP), EC 2.7.4.6
   ATP + DUDP <-> ADP + DUTP  (cytosol)
   Genes: WP_059751444.1 or WP_059757638.1

42. Nucleoside-diphosphate kinase (ATP:dCDP), EC 2.7.4.6
   ATP + DCDP <-> ADP + DCTP  (cytosol)
   Genes: WP_059751444.1 or WP_059757638.1

43. Nucleoside triphosphate pyrophosphorylase (dctp), EC 3.6.1.65
   DCTP + H2O -> DCMP + H+ + Diphosphate  (cytosol)
   Genes: WP_059755842.1

44. Cytidylate kinase (dCMP), EC 2.7.4.25
   ATP + DCMP <-> ADP + DCDP  (cytosol)
   Genes: WP_059757468.1

45. 5'-nucleotidase (dCMP), EC 3.1.3.89
   DCMP + H2O -> Deoxycytidine + Phosphate  (cytosol)
   Genes: WP_059752070.1

46. Ribonucleoside-diphosphate reductase (CDP), EC 1.17.4.1
   CDP + Reduced thioredoxin -> DCDP + H2O + Oxidized thioredoxin  (cytosol)
   Genes: WP_011310549.1 or WP_059752167.1 or WP_059756166.1 or (WP_059751773.1 and WP_082708445.1)

47. Diguanylate cyclase
   2 GTP -> 2 Diphosphate + Cyclic diguanosine monophosphate  (cytosol)
   Genes: WP_059751703.1 or WP_059752520.1 or WP_059752556.1 or WP_059753122.1 or WP_059753207.1 or WP_059753846.1 or WP_059754047.1 or WP_059754294.1 or WP_059754603.1 or WP_059754662.1 or WP_059756018.1 or WP_059756720.1 or WP_059759418.1 or WP_082708348.1

48. GTP amine hydrolysis (spontaneous)
   GTP + H+ + H2O -> Ammonium + XTP  (cytosol)
   Genes: none (spontaneous)

49. Nucleoside triphosphate pyrophosphorylase (xtp), EC 3.6.1.66
   H2O + XTP -> H+ + Diphosphate + Xanthosine 5'-phosphate  (cytosol)
   Genes: WP_059751030.1

50. 5'-nucleotidase (XMP), EC 3.1.3.5
   H2O + Xanthosine 5'-phosphate -> Phosphate + Xanthosine  (cytosol)
   Genes: WP_059752070.1

51. Linear diguanylate phosphodiesterase
   H2O + 5-Phosphoguanylyl(3->5)guanosine -> 2 GMP + H+  (cytosol)

52. Nucleoside-diphosphate kinase (ATP:GDP), EC 2.7.4.6
   ATP + GDP <-> ADP + GTP  (cytosol)
   Genes: WP_059751444.1 or WP_059757638.1

53. Nucleoside-diphosphate kinase (ATP:UDP), EC 2.7.4.6
   ATP + UDP <-> ADP + UTP  (cytosol)
   Genes: WP_059751444.1 or WP_059757638.1

54. Ribonucleoside triphosphate reductase  UTP, EC 1.17.4.2
   Reduced thioredoxin + UTP -> DUTP + H2O + Oxidized thioredoxin  (cytosol)
   Genes: WP_059750829.1

55. Nicotinate-nucleotide adenylyltransferase, EC 2.7.7.18
   ATP + H+ + Nicotinate D-ribonucleotide <-> Deamino-NAD+ + Diphosphate  (cytosol)
   Genes: WP_059754272.1

56. 5'-nucleotidase (XMP), EC 3.1.3.5
   H2O + Xanthosine 5'-phosphate -> Phosphate + Xanthosine  (periplasm)
   Genes: WP_059756207.1

57. 5'-nucleotidase (IMP), EC 3.1.3.5
   H2O + IMP -> Inosine + Phosphate  (periplasm)
   Genes: WP_059756207.1

58. 5'-nucleotidase (dIMP)
   DIMP + H2O -> Deoxyinosine + Phosphate  (cytosol)
   Genes: WP_059752070.1

59. 5'-nucleotidase (UMP), EC 3.1.3.5
   H2O + UMP -> Phosphate + Uridine  (periplasm)
   Genes: WP_059756207.1

60. 5'-nucleotidase (dCMP), EC 3.1.3.89
   DCMP + H2O -> Deoxycytidine + Phosphate  (periplasm)
   Genes: WP_059756207.1

61. 5'-nucleotidase (CMP), EC 3.1.3.91
   CMP + H2O -> Cytidine + Phosphate  (cytosol)
   Genes: WP_059752070.1

62. Cytidine kinase (GTP), EC 2.7.1.48
   Cytidine + GTP -> CMP + GDP + H+  (cytosol)

63. 5'-nucleotidase (CMP), EC 3.1.3.91
   CMP + H2O -> Cytidine + Phosphate  (periplasm)
   Genes: WP_059756207.1

64. 5'-nucleotidase (dTMP), EC 3.1.3.89
   DTMP + H2O -> Phosphate + Thymidine  (periplasm)
   Genes: WP_059756207.1

65. 5'-nucleotidase (dAMP), EC 3.1.3.89
   DAMP + H2O -> Deoxyadenosine + Phosphate  (periplasm)
   Genes: WP_059756207.1

66. 5'-nucleotidase (AMP), EC 3.1.3.5
   AMP + H2O -> Adenosine + Phosphate  (cytosol)
   Genes: WP_059752070.1

67. Adenosine kinase, EC 2.7.1.74
   Adenosine + ATP -> ADP + AMP + H+  (cytosol)
   Genes: WP_059754450.1 or WP_059757638.1

68. 5'-nucleotidase (AMP), EC 3.1.3.5
   AMP + H2O -> Adenosine + Phosphate  (periplasm)
   Genes: WP_059756207.1

69. 5'-nucleotidase (dGMP), EC 3.1.3.89
   DGMP + H2O -> Deoxyguanosine + Phosphate  (periplasm)
   Genes: WP_059756207.1

70. 5'-nucleotidase (GMP), EC 3.1.3.5
   GMP + H2O -> Guanosine + Phosphate  (periplasm)
   Genes: WP_059756207.1

71. Nucleoside-triphosphatase (GTP), EC 3.6.5.6
   GTP + H2O -> GDP + H+ + Phosphate  (cytosol)
   Genes: WP_082708677.1

72. Nucleoside triphosphate pyrophosphorylase (gtp), EC 3.6.1.8
   GTP + H2O -> GMP + H+ + Diphosphate  (cytosol)
   Genes: WP_059755842.1

73. Pyruvate kinase(2), EC 2.7.1.40
   H+ + Phosphoenolpyruvate + UDP -> Pyruvate + UTP  (cytosol)
   Genes: WP_082708564.1

74. Pyruvate kinase(3), EC 2.7.1.40
   GDP + H+ + Phosphoenolpyruvate -> GTP + Pyruvate  (cytosol)
   Genes: WP_082708564.1

75. Ribonucleoside-diphosphate reductase (ADP), EC 1.17.4.1
   ADP + Reduced thioredoxin -> DADP + H2O + Oxidized thioredoxin  (cytosol)
   Genes: WP_011310549.1 or WP_059752167.1 or WP_059756166.1 or (WP_059751773.1 and WP_082708445.1)

76. Deoxyadenylate kinase, EC 2.7.4.3
   ATP + DAMP <-> ADP + DADP  (cytosol)
   Genes: WP_059752280.1 or WP_059757638.1

77. Nucleoside-diphosphate kinase (ATP:dADP), EC 2.7.4.6
   ATP + DADP <-> ADP + DATP  (cytosol)
   Genes: WP_059751444.1 or WP_059757638.1

78. Nucleoside triphosphate pyrophosphorylase (datp), EC 3.6.1.19
   DATP + H2O -> DAMP + H+ + Diphosphate  (cytosol)
   Genes: WP_059750891.1

79. 5'-nucleotidase (dAMP), EC 3.1.3.89
   DAMP + H2O -> Deoxyadenosine + Phosphate  (cytosol)
   Genes: WP_059752070.1

80. Ribonucleoside-diphosphate reductase (GDP), EC 1.17.4.1
   GDP + Reduced thioredoxin -> DGDP + H2O + Oxidized thioredoxin  (cytosol)
   Genes: WP_011310549.1 or WP_059752167.1 or WP_059756166.1 or (WP_059751773.1 and WP_082708445.1)

81. Deoxyguanylate kinase (dGMP:ATP), EC 2.7.4.8
   ATP + DGMP <-> ADP + DGDP  (cytosol)
   Genes: WP_059751022.1

82. Nucleoside-diphosphate kinase (ATP:dGDP), EC 2.7.4.6
   ATP + DGDP <-> ADP + DGTP  (cytosol)
   Genes: WP_059751444.1 or WP_059757638.1

83. Nucleoside triphosphate pyrophosphorylase (dgtp), EC 3.6.1.19
   DGTP + H2O -> DGMP + H+ + Diphosphate  (cytosol)
   Genes: WP_059755842.1

84. 5'-nucleotidase (dGMP), EC 3.1.3.89
   DGMP + H2O -> Deoxyguanosine + Phosphate  (cytosol)
   Genes: WP_059752070.1

85. Nucleoside triphosphate tripolyhydrolase, EC 3.1.5.1
   DGTP + H2O -> Deoxyguanosine + Inorganic triphosphate  (cytosol)
   Genes: WP_059752300.1

86. Ribonucleoside-diphosphate reductase (UDP), EC 1.17.4.1
   Reduced thioredoxin + UDP -> DUDP + H2O + Oxidized thioredoxin  (cytosol)
   Genes: WP_011310549.1 or WP_059752167.1 or WP_059756166.1 or (WP_059751773.1 and WP_082708445.1)

87. Ribonucleoside triphosphate reductase  ATP, EC 1.17.4.2
   ATP + Reduced thioredoxin -> DATP + H2O + Oxidized thioredoxin  (cytosol)
   Genes: WP_059750829.1

88. Ribonucleoside triphosphate reductase  GTP, EC 1.17.4.2
   GTP + Reduced thioredoxin -> DGTP + H2O + Oxidized thioredoxin  (cytosol)
   Genes: WP_059750829.1